DTDP-L-rhamnose biosynthesis in Microbispora triticiradicis

Class: Carbohydrate biosynthesis. Proteins placed by automatic annotation (unreviewed entries).

Other members. Genes: rfbD (FED44_00905, A0A5R8ZK06)
